D-galactonate degradation in Massilia glaciei

Class: Carbohydrate acid metabolism. Proteins placed by automatic annotation (unreviewed entries).

Sub-pathway: D-glyceraldehyde 3-phosphate and pyruvate from D-galactonate
Step 1 of 3: galactonate dehydratase (EC 4.2.1.6). Genes: dgoD (C7C56_024600, A0A2U2HDV4)
  D-galactonate = 2-dehydro-3-deoxy-D-galactonate + H2O [RHEA:18649]
